Organism: Nitrosococcus watsonii C-113. Proteins placed by automatic annotation (unreviewed entries).

Sub-pathway: D-alanine from L-alanine
Step 1 of 1: alanine racemase (EC 5.1.1.1). Genes: Nwat_2896 (D8KBJ1)
  L-alanine = D-alanine [RHEA:20249]

Pathway: D-alanine biosynthesis (amino-acid biosynthesis) in Nitrosococcus watsonii C-113.
